Molybdopterin biosynthesis in Mesorhizobium temperatum

Class: Cofactor biosynthesis. Proteins placed by automatic annotation (unreviewed entries).

Member: molybdopterin synthase (EC 2.8.1.12). Genes: CIT26_33620 (A0A271LBA4)
  2 [molybdopterin-synthase sulfur-carrier protein]-C-terminal-Gly-aminoethanethioate + cyclic pyranopterin phosphate + H2O = molybdopterin + 2 [molybdopterin-synthase sulfur-carrier protein]-C-terminal Gly-Gly + 2 H(+) [RHEA:26333]
Member: molybdopterin molybdotransferase (EC 2.10.1.1). Genes: CIT26_30180 (A0A271LBN0), CIT26_12550 (A0A271LMJ7)
  adenylyl-molybdopterin + molybdate = Mo-molybdopterin + AMP + H(+) [RHEA:35047]
Member: GTP 3',8-cyclase (EC 4.1.99.22). Genes: moaA (CIT26_13230, A0A271LQQ0)
  GTP + AH2 + S-adenosyl-L-methionine = (8S)-3',8-cyclo-7,8-dihydroguanosine 5'-triphosphate + 5'-deoxyadenosine + L-methionine + A + H(+) [RHEA:49576]
Member: cyclic pyranopterin monophosphate synthase (EC 4.6.1.17). Genes: moaC (CIT26_12555, A0A271LMK5)
  (8S)-3',8-cyclo-7,8-dihydroguanosine 5'-triphosphate = cyclic pyranopterin phosphate + diphosphate [RHEA:49580]
Other members. Genes: moaB (CIT26_02375, A0A271LUL1)
